Lysine biosynthesis - Runella slithyformis
KEGG pathway rsi00300
Organism: Runella slithyformis (Prokaryotes > Bacteria > Bacteroidota > Runella)
Derived from the reference map by orthology, which does not show that the pathway is active here.
Class: Metabolism > Amino acid metabolism

## Lysine biosynthesis, DAP aminotransferase pathway, aspartate => lysine (module M00527, complete in this genome)
(1) L-Aspartate => 4-Phospho-L-aspartate. ATP + L-Aspartate <=> ADP + 4-Phospho-L-aspartate (R00480, EC 2.7.2.4). Catalysed by aspartate kinase: Runsl_1054; bifunctional aspartokinase / homoserine dehydrogenase 1: Runsl_0408.
(2) 4-Phospho-L-aspartate => L-Aspartate 4-semialdehyde. L-Aspartate 4-semialdehyde + Orthophosphate + NADP+ <=> 4-Phospho-L-aspartate + NADPH + H+ (R02291, EC 1.2.1.11). Catalysed by aspartate-semialdehyde dehydrogenase: Runsl_2821.
(3) L-Aspartate 4-semialdehyde => (2S,4S)-4-Hydroxy-2,3,4,5-tetrahydrodipicolinate. L-Aspartate 4-semialdehyde + Pyruvate <=> (2S,4S)-4-Hydroxy-2,3,4,5-tetrahydrodipicolinate + H2O (R10147, EC 4.3.3.7). Catalysed by 4-hydroxy-tetrahydrodipicolinate synthase: Runsl_2952, Runsl_3083.
(4) (2S,4S)-4-Hydroxy-2,3,4,5-tetrahydrodipicolinate => 2,3,4,5-Tetrahydrodipicolinate. 2,3,4,5-Tetrahydrodipicolinate + NAD+ + H2O <=> (2S,4S)-4-Hydroxy-2,3,4,5-tetrahydrodipicolinate + NADH + H+ (R04198, EC 1.17.1.8). Catalysed by 4-hydroxy-tetrahydrodipicolinate reductase: Runsl_5608. Alternatively: 2,3,4,5-Tetrahydrodipicolinate + NADP+ + H2O <=> (2S,4S)-4-Hydroxy-2,3,4,5-tetrahydrodipicolinate + NADPH + H+ (R04199, EC 1.17.1.8). Catalysed by 4-hydroxy-tetrahydrodipicolinate reductase: Runsl_5608.
(5) 2,3,4,5-Tetrahydrodipicolinate <=> LL-2,6-Diaminoheptanedioate. LL-2,6-Diaminoheptanedioate + 2-Oxoglutarate <=> 2,3,4,5-Tetrahydrodipicolinate + L-Glutamate + H2O (R07613, EC 2.6.1.83). Catalysed by LL-diaminopimelate aminotransferase: Runsl_4550.
(6) LL-2,6-Diaminoheptanedioate <=> meso-2,6-Diaminoheptanedioate (R02735, EC 5.1.1.7). Catalysed by diaminopimelate epimerase: Runsl_5414.
(7) meso-2,6-Diaminoheptanedioate => L-Lysine. meso-2,6-Diaminoheptanedioate <=> L-Lysine + CO2 (R00451, EC 4.1.1.20). Catalysed by diaminopimelate decarboxylase: Runsl_5558.

## Lysine biosynthesis, succinyl-DAP pathway, aspartate => lysine (module M00016, partly present)
(1) L-Aspartate => 4-Phospho-L-aspartate. Reaction R00480 (Runsl_1054, Runsl_0408), as in step 1 of module M00527.
(2) 4-Phospho-L-aspartate => L-Aspartate 4-semialdehyde. Reaction R02291 (Runsl_2821), as in step 2 of module M00527.
(3) L-Aspartate 4-semialdehyde => (2S,4S)-4-Hydroxy-2,3,4,5-tetrahydrodipicolinate. Reaction R10147 (Runsl_2952, Runsl_3083), as in step 3 of module M00527.
(4) (2S,4S)-4-Hydroxy-2,3,4,5-tetrahydrodipicolinate => 2,3,4,5-Tetrahydrodipicolinate. Reaction R04198 (Runsl_5608), as in step 4 of module M00527. Alternatively: Reaction R04199 (Runsl_5608), as in step 4 of module M00527.
(5) 2,3,4,5-Tetrahydrodipicolinate => N-Succinyl-2-L-amino-6-oxoheptanedioate. Succinyl-CoA + 2,3,4,5-Tetrahydrodipicolinate + H2O <=> CoA + N-Succinyl-2-L-amino-6-oxoheptanedioate (R04365, EC 2.3.1.117). Catalysed by 2,3,4,5-tetrahydropyridine-2,6-dicarboxylate N-succinyltransferase: Runsl_4577.
(6) N-Succinyl-2-L-amino-6-oxoheptanedioate <=> N-Succinyl-LL-2,6-diaminoheptanedioate. N-Succinyl-LL-2,6-diaminoheptanedioate + 2-Oxoglutarate <=> N-Succinyl-2-L-amino-6-oxoheptanedioate + L-Glutamate (R04475, EC 2.6.1.17). Catalysed by acetylornithine/N-succinyldiaminopimelate aminotransferase: Runsl_2390.
(7) N-Succinyl-LL-2,6-diaminoheptanedioate => LL-2,6-Diaminoheptanedioate. Reaction R02734. No gene is listed for this step.
(8) LL-2,6-Diaminoheptanedioate <=> meso-2,6-Diaminoheptanedioate. Reaction R02735 (Runsl_5414), as in step 6 of module M00527.
(9) meso-2,6-Diaminoheptanedioate => L-Lysine. Reaction R00451 (Runsl_5558), as in step 7 of module M00527.

## Further reactions
* meso-2,6-Diaminoheptanedioate => UDP-N-acetylmuramoyl-L-alanyl-gamma-D-glutamyl-meso-2,6-diaminopimelate. ATP + UDP-N-acetylmuramoyl-L-alanyl-D-glutamate + meso-2,6-Diaminoheptanedioate <=> ADP + Orthophosphate + UDP-N-acetylmuramoyl-L-alanyl-gamma-D-glutamyl-meso-2,6-diaminopimelate (R02788, EC 6.3.2.13). Catalysed by UDP-N-acetylmuramoyl-L-alanyl-D-glutamate--2,6-diaminopimelate ligase: Runsl_1020.
* UDP-N-acetylmuramoyl-L-alanyl-gamma-D-glutamyl-meso-2,6-diaminopimelate => UDP-N-acetylmuramoyl-L-alanyl-D-glutamyl-6-carboxy-L-lysyl-D-alanyl-D-alanine. ATP + UDP-N-acetylmuramoyl-L-alanyl-gamma-D-glutamyl-meso-2,6-diaminopimelate + D-Alanyl-D-alanine <=> ADP + Orthophosphate + UDP-N-acetylmuramoyl-L-alanyl-D-glutamyl-6-carboxy-L-lysyl-D-alanyl-D-alanine (R04617, EC 6.3.2.10). Catalysed by Alr-MurF fusion protein: Runsl_4116; UDP-N-acetylmuramoyl-tripeptide--D-alanyl-D-alanine ligase: Runsl_2240.
* L-Homoserine <=> L-Aspartate 4-semialdehyde. L-Homoserine + NAD+ <=> L-Aspartate 4-semialdehyde + NADH + H+ (R01773, EC 1.1.1.3). Catalysed by bifunctional aspartokinase / homoserine dehydrogenase 1: Runsl_0408.
* L-Homoserine <=> L-Aspartate 4-semialdehyde. L-Homoserine + NADP+ <=> L-Aspartate 4-semialdehyde + NADPH + H+ (R01775, EC 1.1.1.3). Catalysed by bifunctional aspartokinase / homoserine dehydrogenase 1: Runsl_0408.

## Modules complete in this genome
* Lysine biosynthesis, DAP aminotransferase pathway, aspartate => lysine (M00527)
